Histidine metabolism in Methylotenera mobilis JLW8
Subsystem of EMBL GEMs Methylotenera mobilis JLW8, a genome-scale metabolic model of Methylotenera mobilis JLW8. It holds 10 reactions and 12 genes.
The model file names no subsystems; reactions are grouped by the subsystem or pathway that their identifiers have in BiGG, VMH, KEGG or MetaCyc, so a group may be only a fragment of its pathway.

- ATP + Alpha-D-Ribose 5-phosphate <-> AMP + H+ + 5-Phospho-alpha-D-ribose 1-diphosphate in the cytosol. Phosphoribosylpyrophosphate synthetase (EC 2.7.6.1), encoded by WP_041928824.1.
- ATP + 5-Phospho-alpha-D-ribose 1-diphosphate -> Diphosphate + 1-(5-Phosphoribosyl)-ATP in the cytosol. ATP phosphoribosyltransferase (EC 2.4.2.17), encoded by WP_015831262.1.
- H2O + 1-(5-Phosphoribosyl)-ATP -> H+ + Diphosphate + 1-(5-Phosphoribosyl)-AMP in the cytosol. Phosphoribosyl-ATP pyrophosphatase (EC 3.6.1.31), encoded by WP_015831271.1.
- H2O + 1-(5-Phosphoribosyl)-AMP -> 1-(5-Phosphoribosyl)-5-[(5-phosphoribosylamino)methylideneamino]imidazole-4-carboxamide in the cytosol. Phosphoribosyl-AMP cyclohydrolase (EC 3.5.4.19), encoded by WP_015831270.1.
- 1-(5-Phosphoribosyl)-5-[(5-phosphoribosylamino)methylideneamino]imidazole-4-carboxamide <-> 5-[(5-phospho-1-deoxyribulos-1-ylamino)methylideneamino]-1-(5-phosphoribosyl)imidazole-4-carboxamide in the cytosol. 1-(5-phosphoribosyl)-5-[(5-phosphoribosylamino)methylideneamino)imidazole-4-carboxamide isomerase (EC 5.3.1.16), encoded by WP_015831268.1 or WP_015832277.1.
- L-Glutamine + 5-[(5-phospho-1-deoxyribulos-1-ylamino)methylideneamino]-1-(5-phosphoribosyl)imidazole-4-carboxamide -> 5-Amino-1-(5-Phospho-D-ribosyl)imidazole-4-carboxamide + D-erythro-1-(Imidazol-4-yl)glycerol 3-phosphate + L-Glutamate + H+ in the cytosol. Imidazole-glycerol-3-phosphate synthase (EC 4.1.3.-), encoded by WP_015831267.1 and WP_015831269.1.
- D-erythro-1-(Imidazol-4-yl)glycerol 3-phosphate -> H2O + 3-(Imidazol-4-yl)-2-oxopropyl phosphate in the cytosol. Imidazoleglycerol-phosphate dehydratase (EC 4.2.1.19), encoded by WP_015831266.1.
- L-Glutamate + 3-(Imidazol-4-yl)-2-oxopropyl phosphate -> 2-Oxoglutarate + L-Histidinol phosphate in the cytosol. Histidinol-phosphate transaminase (EC 2.6.1.9), encoded by WP_015831264.1.
- H2O + L-Histidinol phosphate -> L-Histidinol + Phosphate in the cytosol. Histidinol-phosphatase (EC 3.1.3.15), encoded by WP_015832813.1.
- H2O + L-Histidinol + 2 NAD+ -> 3 H+ + L-Histidine + 2 NADH in the cytosol. Histidinol dehydrogenase (EC 1.1.1.23), encoded by WP_015831263.1.

Genes: WP_015831262.1, WP_015831263.1, WP_015832813.1, WP_015831264.1, WP_015831267.1, WP_015831269.1, WP_015831266.1, WP_015831270.1, WP_015831271.1, WP_015831268.1, WP_015832277.1, WP_041928824.1